Methane metabolism - Campylobacter peloridis
KEGG pathway cpel00680
Organism: Campylobacter peloridis (Prokaryotes > Bacteria > Campylobacterota > Campylobacter)
Derived from the reference map by orthology, which does not show that the pathway is active here.
Class: Metabolism > Energy metabolism

[Serine biosynthesis, glycerate-3P => serine (module M00020, complete in this genome)]
Step 1: 3-Phospho-D-glycerate => 3-Phosphonooxypyruvate. 3-Phospho-D-glycerate + NAD+ <=> 3-Phosphonooxypyruvate + NADH + H+ (R01513, EC 1.1.1.95). Catalysed by D-3-phosphoglycerate dehydrogenase / 2-oxoglutarate reductase: serA (CPEL_1303).
Step 2: 3-Phosphonooxypyruvate => O-Phospho-L-serine. O-Phospho-L-serine + 2-Oxoglutarate <=> 3-Phosphonooxypyruvate + L-Glutamate (R04173, EC 2.6.1.52). Catalysed by phosphoserine aminotransferase: serC (CPEL_1453).
Step 3: O-Phospho-L-serine => L-Serine. O-Phospho-L-serine + H2O <=> L-Serine + Orthophosphate (R00582, EC 3.1.3.3). Catalysed by phosphoserine phosphatase: serB (CPEL_1470).

[Formaldehyde assimilation, xylulose monophosphate pathway (module M00344, partly present)]
Step 1: Formaldehyde => Glycerone. Reaction R01440. No gene is listed for this step.
Step 2: Glycerone => Glycerone phosphate. Reaction R01011. No gene is listed for this step.
Step 3: Glycerone phosphate <=> D-Fructose 1,6-bisphosphate. D-Fructose 1,6-bisphosphate <=> Glycerone phosphate + D-Glyceraldehyde 3-phosphate (R01068, EC 4.1.2.13). Catalysed by fructose-bisphosphate aldolase, class II: fbaA (CPEL_1013).
Step 4: D-Fructose 1,6-bisphosphate => D-Fructose 6-phosphate. D-Fructose 1,6-bisphosphate + H2O <=> D-Fructose 6-phosphate + Orthophosphate (R00762, EC 3.1.3.11). Catalysed by fructose-1,6-bisphosphatase I: fbp (CPEL_0791).

[Further reactions]
  Glycine => L-Serine. 5,10-Methylenetetrahydrofolate + Glycine + H2O <=> Tetrahydrofolate + L-Serine (R00945, EC 2.1.2.1). Catalysed by glycine hydroxymethyltransferase: glyA (CPEL_0591).
  2-Phospho-D-glycerate <=> Phosphoenolpyruvate. 2-Phospho-D-glycerate <=> Phosphoenolpyruvate + H2O (R00658, EC 4.2.1.11). Catalysed by enolase 1/2/3: eno (CPEL_0156).
  Oxaloacetate => (S)-Malate. (S)-Malate + NAD+ <=> Oxaloacetate + NADH + H+ (R00342, EC 1.1.1.37). Catalysed by malate dehydrogenase: mdh (CPEL_0885).
  Acetate <=> Acetyl phosphate. ATP + Acetate <=> ADP + Acetyl phosphate (R00315, EC 2.7.2.1). Catalysed by acetate kinase: ackA (CPEL_0707).
  Acetyl phosphate <=> Acetyl-CoA. Acetyl-CoA + Orthophosphate <=> CoA + Acetyl phosphate (R00230, EC 2.3.1.8). Catalysed by phosphate acetyltransferase: pta (CPEL_0706).
  (2R)-3-Sulfolactate => 3-Sulfopyruvate. (2R)-3-Sulfolactate + NAD+ <=> 3-Sulfopyruvate + NADH + H+ (R07136, EC 1.1.1.37). Catalysed by malate dehydrogenase: mdh.
  L-Serine => 5,10-Methylenetetrahydromethanopterin. L-Serine + 5,6,7,8-Tetrahydromethanopterin <=> 5,10-Methylenetetrahydromethanopterin + Glycine + H2O (R09099, EC 2.1.2.1). Catalysed by glycine hydroxymethyltransferase: glyA.
  2-Phospho-D-glycerate <=> 3-Phospho-D-glycerate (R01518, EC 5.4.2.11, 5.4.2.12). Catalysed by 2,3-bisphosphoglycerate-dependent phosphoglycerate mutase: CPEL_0934; 2,3-bisphosphoglycerate-independent phosphoglycerate mutase: pgm (CPEL_0280).
  Formate => CO2. Formate + NAD+ <=> H+ + CO2 + NADH (R00519, EC 1.17.1.9). Catalysed by formate dehydrogenase major subunit: fdhA (CPEL_0363); formate dehydrogenase iron-sulfur subunit: fdhB (CPEL_0364); formate dehydrogenase subunit gamma: fdhC (CPEL_0360).
  Trimethylamine N-oxide => Trimethylamine. Trimethylamine + 2 Ferricytochrome c + H2O <=> Trimethylamine N-oxide + 2 Ferrocytochrome c + 2 H+ (R02560, EC 1.7.2.3). Catalysed by trimethylamine-N-oxide reductase (cytochrome c): CPEL_0439.

[Modules complete in this genome]
  Serine biosynthesis, glycerate-3P => serine (M00020)
